Organism: Spirodela polyrhiza
Source: SpirodelaCyc enzyme list, placed on PMN pathways by enzyme name (computationally predicted pathway/genome database)

Steps:
1. ATP + L-methionine + H2O => S-adenosyl-L-methionine + phosphate + diphosphate (EC 2.5.1.6)
   enzyme: methionine adenosyltransferase, encoded by SPIPO3G0072100, SPIPO6G0020200, SPIPO27G0012000
2. S-adenosyl-L-methionine => 3 H+ + L-nicotianamine + 3 S-methyl-5'-thioadenosine (EC 2.5.1.43)
   enzyme: nicotianamine synthase, encoded by SPIPO3G0024200, SPIPO3G0024100
3. L-nicotianamine + 2-oxoglutarate <=> L-glutamate + 3''-deamino-3''-oxonicotianamine (EC 2.6.1.80)
   no enzyme is linked to this step in the database
4. 3''-deamino-3''-oxonicotianamine + NAD(P)H + H+ => 2'-deoxymugineate + NAD(P)+ (EC 1.1.1.285)
   no enzyme is linked to this step in the database

Genes (5): SPIPO3G0072100, SPIPO6G0020200, SPIPO27G0012000, SPIPO3G0024200, SPIPO3G0024100

Pathway name: 2'-deoxymugineic acid phytosiderophore biosynthesis

Identifier: PWY-5912
Synonyms: DMA biosynthesis; Fe acquisition; iron acquisition; strategy II Fe-acquisition
Pathway class: Siderophore and Metallophore Biosynthesis
Linked pathways: 2'-deoxymugineate -> iron reduction and absorption -> Fe(III)-phytosiderophore transport -> hydroxylated mugineic acid phytosiderophore biosynthesis
Expected taxonomic range: Poaceae
Expected taxonomic range: Poaceae
References: PMID 16926158, 18034312, 15781441, 17951455, 11346963

Summary (from the reference record of this pathway):
Higher plants display different mechanisms of iron absorption the dicots and non-grass monocots extrude both protons and reducing substances from the roots and increase ferric reductases activity in the root plasma membrane in response to Fe deficiency referred to as Strategy I or iron reduction and absorption. The graminaceous monocots or Strategy II plants solubilize Fe by secreting phytosiderophores or mugineate's as seen in Fe(III)-phytosiderophore transport. The uptake is said to be facilitated by a putative transporter for the phytosiderophore-ferric Fe(III)-PS complex without a reduction process. The secreted mugineate's solubilize Fe3+ in the rhizosphere and is reabsorbed as Fe(III)-MA complex into the root plasma membrane [PMID 15781441]. Among the grasses rice is the least efficient in Fe uptake and is prone to Fe deficiency. A mutant isolated with a defective nicotianamine transferase 1 NAAT enzyme exhibited higher Fe accumulation, it is shown that the interruption of MA biosynthesis increases the plant's potential to trigger latent Fe-accumulation systems in rice [PMID 17951455]. NAS and NAATactivities have to increase for a corresponding increase in the secretion of MA's in Fe-deficient plants. Metabolic engineering of these enzymes in Fe-deficient crops is a desired goal in agricultural biotechnology. Hordeum vulgare is resistant to Fe deficiency and most of the genes and corresponding enzymes of mugineate biosynthetic pathway have been isolated and characterized [PMID 11346963]. All these enzymes are expressed in roots of Fe-deficient plants.
